D-ribose degradation in Enterococcus asini ATCC 700915

Class: Carbohydrate metabolism. Proteins placed by automatic annotation (unreviewed entries).

Sub-pathway: D-ribose 5-phosphate from beta-D-ribopyranose
Step 2 of 2: ribokinase (EC 2.7.1.15). Genes: rbsK (UAS_00620, R2S8C3)
  D-ribose + ATP = D-ribose 5-phosphate + ADP + H(+) [RHEA:13697]
